A KEGG organism pathway
Organism: Acidianus manzaensis (Prokaryotes > Archaea > Thermoproteota > Acidianus)
The steps and any description are KEGG's general ones. This genome's genes are matched to them by orthology.

Reactions
UDP-glucose => UDP-glucuronate. UDP-glucose + H2O + 2 NAD+ <=> UDP-glucuronate + 2 NADH + 2 H+ (R00286, EC 1.1.1.22). Catalysed by UDPglucose 6-dehydrogenase: B6F84_00410.
2,5-Dioxopentanoate <=> 2-Oxoglutarate. 2,5-Dioxopentanoate + NADP+ + H2O <=> 2-Oxoglutarate + NADPH + H+ (R00264, EC 1.2.1.26). Catalysed by 2,5-dioxopentanoate dehydrogenase: B6F84_00715.
2-Dehydro-3-deoxy-D-xylonate <=> 2,5-Dioxopentanoate. 2-Dehydro-3-deoxy-D-xylonate <=> 2,5-Dioxopentanoate + H2O (R09186, EC 4.2.1.141). Catalysed by 2-dehydro-3-deoxy-D-arabinonate dehydratase: B6F84_00720.
D-Arabinose <=> D-Arabinono-1,4-lactone. D-Arabinose + NADP+ <=> D-Arabinono-1,4-lactone + NADPH + H+ (R01575, EC 1.1.1.427). Catalysed by D-arabinose 1-dehydrogenase (NADP+): B6F84_05670.

Name of this pathway: Ascorbate and aldarate metabolism - Acidianus manzaensis
KEGG pathway aman00053
Class: Metabolism > Carbohydrate metabolism
